IMP biosynthesis via de novo pathway in Nocardiopsis flavescens

Class: Purine metabolism. Proteins placed by automatic annotation (unreviewed entries).

Sub-pathway: 5-amino-1-(5-phospho-D-ribosyl)imidazole from N(2)-formyl-N(1)-(5-phospho-D-ribosyl)glycinamide
Step 1 of 2: phosphoribosylformylglycinamidine synthase (EC 6.3.5.3). Genes: purS (SAMN05421803_111146, A0A1M6NBA1), purL (SAMN05421803_111150, A0A1M6NBL0)
  N(2)-formyl-N(1)-(5-phospho-beta-D-ribosyl)glycinamide + L-glutamine + ATP + H2O = 2-formamido-N(1)-(5-O-phospho-beta-D-ribosyl)acetamidine + L-glutamate + ADP + phosphate + H(+) [RHEA:17129]
Step 1 of 2: phosphoribosylformylglycinamidine synthase (EC 6.3.5.3); glutaminase (EC 3.5.1.2). Genes: purQ (SAMN05421803_111148, A0A1M6NBE0)
  N(2)-formyl-N(1)-(5-phospho-beta-D-ribosyl)glycinamide + L-glutamine + ATP + H2O = 2-formamido-N(1)-(5-O-phospho-beta-D-ribosyl)acetamidine + L-glutamate + ADP + phosphate + H(+) [RHEA:17129]
  L-glutamine + H2O = L-glutamate + NH4(+) [RHEA:15889]
Step 2 of 2: phosphoribosylformylglycinamidine cyclo-ligase (EC 6.3.3.1). Genes: purM (SAMN05421803_13021, A0A1M6UVV7)
  2-formamido-N(1)-(5-O-phospho-beta-D-ribosyl)acetamidine + ATP = 5-amino-1-(5-phospho-beta-D-ribosyl)imidazole + ADP + phosphate + H(+) [RHEA:23032]

Sub-pathway: 5-amino-1-(5-phospho-D-ribosyl)imidazole-4-carboxylate from 5-amino-1-(5-phospho-D-ribosyl)imidazole (N5-CAIR route)
Step 1 of 2: 5-(carboxyamino)imidazole ribonucleotide synthase (EC 6.3.4.18). Genes: purK (SAMN05421803_103145, A0A1M6FTJ8)
  5-amino-1-(5-phospho-beta-D-ribosyl)imidazole + hydrogencarbonate + ATP = 5-carboxyamino-1-(5-phospho-D-ribosyl)imidazole + ADP + phosphate + 2 H(+) [RHEA:19317]
Step 2 of 2: 5-(carboxyamino)imidazole ribonucleotide mutase (EC 5.4.99.18). Genes: purE (SAMN05421803_103144, A0A1M6FTE2)
  5-carboxyamino-1-(5-phospho-D-ribosyl)imidazole + H(+) = 5-amino-1-(5-phospho-D-ribosyl)imidazole-4-carboxylate [RHEA:13193]

Sub-pathway: 5-amino-1-(5-phospho-D-ribosyl)imidazole-4-carboxamide from 5-amino-1-(5-phospho-D-ribosyl)imidazole-4-carboxylate
Step 1 of 2: phosphoribosylaminoimidazolesuccinocarboxamide synthase (EC 6.3.2.6). Genes: purC (SAMN05421803_10989, A0A1M6LWT6)
  5-amino-1-(5-phospho-D-ribosyl)imidazole-4-carboxylate + L-aspartate + ATP = (2S)-2-[5-amino-1-(5-phospho-beta-D-ribosyl)imidazole-4-carboxamido]succinate + ADP + phosphate + 2 H(+) [RHEA:22628]
Step 2 of 2: adenylosuccinate lyase (EC 4.3.2.2). Genes: SAMN05421803_101655 (A0A1M6CCH1)
  (2S)-2-[5-amino-1-(5-phospho-beta-D-ribosyl)imidazole-4-carboxamido]succinate = 5-amino-1-(5-phospho-beta-D-ribosyl)imidazole-4-carboxamide + fumarate [RHEA:23920]
  N(6)-(1,2-dicarboxyethyl)-AMP = fumarate + AMP [RHEA:16853]

Sub-pathway: IMP from 5-formamido-1-(5-phospho-D-ribosyl)imidazole-4-carboxamide
Step 1 of 1: IMP cyclohydrolase (EC 3.5.4.10); phosphoribosylaminoimidazolecarboxamide formyltransferase (EC 2.1.2.3). Genes: purH (SAMN05421803_103214, A0A1M6FZW1)
  IMP + H2O = 5-formamido-1-(5-phospho-D-ribosyl)imidazole-4-carboxamide [RHEA:18445]
  (6R)-10-formyltetrahydrofolate + 5-amino-1-(5-phospho-beta-D-ribosyl)imidazole-4-carboxamide = 5-formamido-1-(5-phospho-D-ribosyl)imidazole-4-carboxamide + (6S)-5,6,7,8-tetrahydrofolate [RHEA:22192]

Sub-pathway: N(1)-(5-phospho-D-ribosyl)glycinamide from 5-phospho-alpha-D-ribose 1-diphosphate
Step 1 of 2: amidophosphoribosyltransferase (EC 2.4.2.14). Genes: purF (SAMN05421803_13022, A0A1M6UVS9)
  5-phospho-beta-D-ribosylamine + L-glutamate + diphosphate = 5-phospho-alpha-D-ribose 1-diphosphate + L-glutamine + H2O [RHEA:14905]
Step 2 of 2: phosphoribosylamine--glycine ligase (EC 6.3.4.13). Genes: purD (SAMN05421803_10990, A0A1M6LWN5)
  5-phospho-beta-D-ribosylamine + glycine + ATP = N(1)-(5-phospho-beta-D-ribosyl)glycinamide + ADP + phosphate + H(+) [RHEA:17453]

Sub-pathway: formate from 10-formyl-5,6,7,8-tetrahydrofolate
Step 1 of 1: formyltetrahydrofolate deformylase (EC 3.5.1.10). Genes: purU (SAMN05421803_12832, A0A1M6UJW3)
  (6R)-10-formyltetrahydrofolate + H2O = (6S)-5,6,7,8-tetrahydrofolate + formate + H(+) [RHEA:19833]
